L-serine biosynthesis in Piaya cayana

Class: Amino-acid biosynthesis. Proteins placed by automatic annotation (unreviewed entries).

Sub-pathway: L-serine from 3-phospho-D-glycerate
Step 1 of 3: phosphoglycerate dehydrogenase (EC 1.1.1.95). Genes: Phgdh (PIACAY_R00317, A0A850XCF9)
  (2R)-3-phosphoglycerate + NAD(+) = 3-phosphooxypyruvate + NADH + H(+) [RHEA:12641]
Step 3 of 3: phosphoserine phosphatase (EC 3.1.3.3). Genes: Psph (PIACAY_R04873, A0A850XBM3)
  O-phospho-D-serine + H2O = D-serine + phosphate [RHEA:24873]
  O-phospho-L-serine + H2O = L-serine + phosphate [RHEA:21208]
